# Ribosome biogenesis in eukaryotes - Acinetobacter yuyunsongii
KEGG pathway ayu03008
Organism: Acinetobacter yuyunsongii (Prokaryotes > Bacteria > other Gammaproteobacteria > Acinetobacter)
Genes are placed on KEGG's reference pathway by orthology. The organism may not use every step.
Only part of this genome's gene assignments is listed here.
Class: Genetic Information Processing > Translation

Genes:
- rnc (ABLB98_09110): ribonuclease III [K03685; EC 3.1.26.3]
